A KEGG organism pathway
Organism: Microbulbifer spongiae (Prokaryotes > Bacteria > other Gammaproteobacteria > Microbulbifer)
Projected from a reference pathway through KEGG orthologs, so not all of it need apply to this organism.
Only part of this genome's gene assignments is listed here.

[Reactions]
- trans-Cinnamate => cis-3-(3-Carboxyethenyl)-3,5-cyclohexadiene-1,2-diol. trans-Cinnamate + Oxygen + NADH + H+ <=> cis-3-(3-Carboxyethenyl)-3,5-cyclohexadiene-1,2-diol + NAD+ (R06783, EC 1.14.12.19). Catalysed by 3-phenylpropionate/trans-cinnamate dioxygenase ferredoxin reductase component: M8T91_14090.
- 4-Hydroxy-2-oxopentanoate => Acetaldehyde. Acetaldehyde + Pyruvate <=> 4-Hydroxy-2-oxopentanoate (R00750, EC 4.1.3.39). Catalysed by 4-hydroxy 2-oxovalerate aldolase: dmpG (M8T91_14340).
- Phenylpropanoate => cis-3-(Carboxy-ethyl)-3,5-cyclo-hexadiene-1,2-diol. Phenylpropanoate + Oxygen + NADH + H+ <=> cis-3-(Carboxy-ethyl)-3,5-cyclo-hexadiene-1,2-diol + NAD+ (R06782, EC 1.14.12.19). Catalysed by 3-phenylpropionate/trans-cinnamate dioxygenase ferredoxin reductase component: M8T91_14090.
- Phenylpyruvate <=> L-Phenylalanine. L-Phenylalanine + 2-Oxoglutarate <=> Phenylpyruvate + L-Glutamate (R00694, EC 2.6.1.9). Catalysed by histidinol-phosphate aminotransferase: hisC (M8T91_02950).
- Phenylpyruvate => 2-Hydroxyphenylacetate. Phenylpyruvate + Oxygen <=> 2-Hydroxyphenylacetate + CO2 (R01372, EC 1.13.11.27). Catalysed by 4-hydroxyphenylpyruvate dioxygenase: hppD (M8T91_01020).
- L-Phenylalanine => 2-Phenylacetamide. L-Phenylalanine + Oxygen <=> 2-Phenylacetamide + CO2 (R00698, EC 1.11.1.21). Catalysed by catalase-peroxidase: katG (M8T91_03040).
- L-Phenylalanine => L-Tyrosine. Tetrahydrobiopterin + L-Phenylalanine + Oxygen <=> Dihydrobiopterin + L-Tyrosine + H2O (R01795, EC 1.14.16.1). Catalysed by phenylalanine-4-hydroxylase: phhA (M8T91_09925).

Name of this pathway: Phenylalanine metabolism - Microbulbifer spongiae
KEGG pathway mspn00360
Class: Metabolism > Amino acid metabolism
